A KEGG organism pathway
Organism: Leptospira tipperaryensis (Prokaryotes > Bacteria > Spirochaetota > Leptospira)
Genes are placed on KEGG's reference pathway by orthology. The organism may not use every step.

Reactions:
  UDP-N-acetyl-alpha-D-glucosamine => UDP-N-acetyl-3-(1-carboxyvinyl)-D-glucosamine. Phosphoenolpyruvate + UDP-N-acetyl-alpha-D-glucosamine <=> UDP-N-acetyl-3-(1-carboxyvinyl)-D-glucosamine + Orthophosphate (R00660, EC 2.5.1.7). Catalysed by UDP-N-acetylglucosamine 1-carboxyvinyltransferase: A0128_01335.
  UDP-N-acetyl-3-(1-carboxyvinyl)-D-glucosamine => UDP-N-acetylmuramate. UDP-N-acetylmuramate + NAD+ <=> UDP-N-acetyl-3-(1-carboxyvinyl)-D-glucosamine + NADH + H+ (R03191, EC 1.3.1.98). Catalysed by UDP-N-acetylmuramate dehydrogenase: A0128_01900.
  UDP-N-acetylmuramate => UDP-N-acetylmuramoyl-L-alanine. ATP + UDP-N-acetylmuramate + L-Alanine <=> ADP + Orthophosphate + UDP-N-acetylmuramoyl-L-alanine (R03193, EC 6.3.2.8). Catalysed by UDP-N-acetylmuramate--alanine ligase: A0128_04500.
  UDP-N-acetylmuramoyl-L-alanine => UDP-N-acetylmuramoyl-L-alanyl-D-glutamate. ATP + UDP-N-acetylmuramoyl-L-alanine + D-Glutamate <=> ADP + Orthophosphate + UDP-N-acetylmuramoyl-L-alanyl-D-glutamate (R02783, EC 6.3.2.9). Catalysed by UDP-N-acetylmuramoylalanine--D-glutamate ligase: A0128_05225.
  UDP-N-acetylmuramoyl-L-alanyl-gamma-D-glutamyl-L-lysine + D-Alanyl-D-alanine => UDPMurNAc(oyl-L-Ala-D-gamma-Glu-L-Lys-D-Ala-D-Ala). ATP + UDP-N-acetylmuramoyl-L-alanyl-gamma-D-glutamyl-L-lysine + D-Alanyl-D-alanine <=> ADP + Orthophosphate + UDPMurNAc(oyl-L-Ala-D-gamma-Glu-L-Lys-D-Ala-D-Ala) (R04573, EC 6.3.2.10). Catalysed by UDP-N-acetylmuramoyl-tripeptide--D-alanyl-D-alanine ligase: A0128_14445.
  UDPMurNAc(oyl-L-Ala-D-gamma-Glu-L-Lys-D-Ala-D-Ala) + di-trans,poly-cis-Undecaprenyl phosphate => MurAc(oyl-L-Ala-D-gamma-Glu-L-Lys-D-Ala-D-Ala)-diphospho-undecaprenol. UDPMurNAc(oyl-L-Ala-D-gamma-Glu-L-Lys-D-Ala-D-Ala) + di-trans,poly-cis-Undecaprenyl phosphate <=> UMP + MurAc(oyl-L-Ala-D-gamma-Glu-L-Lys-D-Ala-D-Ala)-diphospho-undecaprenol (R05629, EC 2.7.8.13). Catalysed by phospho-N-acetylmuramoyl-pentapeptide-transferase: mraY (A0128_04485).
  MurAc(oyl-L-Ala-D-gamma-Glu-L-Lys-D-Ala-D-Ala)-diphospho-undecaprenol => Undecaprenyl-diphospho-N-acetylmuramoyl-(N-acetylglucosamine)-L-alanyl-gamma-D-glutamyl-L-lysyl-D-alanyl-D-alanine. MurAc(oyl-L-Ala-D-gamma-Glu-L-Lys-D-Ala-D-Ala)-diphospho-undecaprenol + UDP-N-acetyl-alpha-D-glucosamine <=> Undecaprenyl-diphospho-N-acetylmuramoyl-(N-acetylglucosamine)-L-alanyl-gamma-D-glutamyl-L-lysyl-D-alanyl-D-alanine + UDP (R05662, EC 2.4.1.227). Catalysed by UDP-N-acetylglucosamine--N-acetylmuramyl-(pentapeptide) pyrophosphoryl-undecaprenol N-acetylglucosamine transferase: A0128_04495.
  UDP-N-acetylmuramoyl-L-alanyl-D-glutamate => UDP-N-acetylmuramoyl-L-alanyl-gamma-D-glutamyl-meso-2,6-diaminopimelate. ATP + UDP-N-acetylmuramoyl-L-alanyl-D-glutamate + meso-2,6-Diaminoheptanedioate <=> ADP + Orthophosphate + UDP-N-acetylmuramoyl-L-alanyl-gamma-D-glutamyl-meso-2,6-diaminopimelate (R02788, EC 6.3.2.13). Catalysed by UDP-N-acetylmuramoyl-L-alanyl-D-glutamate--2,6-diaminopimelate ligase: A0128_04480.
  UDP-N-acetylmuramoyl-L-alanyl-gamma-D-glutamyl-meso-2,6-diaminopimelate + D-Alanyl-D-alanine => UDP-N-acetylmuramoyl-L-alanyl-D-glutamyl-6-carboxy-L-lysyl-D-alanyl-D-alanine. ATP + UDP-N-acetylmuramoyl-L-alanyl-gamma-D-glutamyl-meso-2,6-diaminopimelate + D-Alanyl-D-alanine <=> ADP + Orthophosphate + UDP-N-acetylmuramoyl-L-alanyl-D-glutamyl-6-carboxy-L-lysyl-D-alanyl-D-alanine (R04617, EC 6.3.2.10). Catalysed by UDP-N-acetylmuramoyl-tripeptide--D-alanyl-D-alanine ligase: A0128_14445.
  UDP-N-acetylmuramoyl-L-alanyl-D-glutamyl-6-carboxy-L-lysyl-D-alanyl-D-alanine + di-trans,poly-cis-Undecaprenyl phosphate => Undecaprenyl-diphospho-N-acetylmuramoyl-L-alanyl-D-glutamyl-meso-2,6-diaminopimeloyl-D-alanyl-D-alanine. UDP-N-acetylmuramoyl-L-alanyl-D-glutamyl-6-carboxy-L-lysyl-D-alanyl-D-alanine + di-trans,poly-cis-Undecaprenyl phosphate <=> UMP + Undecaprenyl-diphospho-N-acetylmuramoyl-L-alanyl-D-glutamyl-meso-2,6-diaminopimeloyl-D-alanyl-D-alanine (R05630, EC 2.7.8.13). Catalysed by phospho-N-acetylmuramoyl-pentapeptide-transferase: mraY.
  Undecaprenyl-diphospho-N-acetylmuramoyl-L-alanyl-D-glutamyl-meso-2,6-diaminopimeloyl-D-alanyl-D-alanine => Undecaprenyl-diphospho-N-acetylmuramoyl-(N-acetylglucosamine)-L-alanyl-D-glutamyl-meso-2,6-diaminopimeloyl-D-alanyl-D-alanine. Undecaprenyl-diphospho-N-acetylmuramoyl-L-alanyl-D-glutamyl-meso-2,6-diaminopimeloyl-D-alanyl-D-alanine + UDP-N-acetyl-alpha-D-glucosamine <=> Undecaprenyl-diphospho-N-acetylmuramoyl-(N-acetylglucosamine)-L-alanyl-D-glutamyl-meso-2,6-diaminopimeloyl-D-alanyl-D-alanine + UDP (R05032, EC 2.4.1.227). Catalysed by UDP-N-acetylglucosamine--N-acetylmuramyl-(pentapeptide) pyrophosphoryl-undecaprenol N-acetylglucosamine transferase: A0128_04495.
  UDP-N-acetyl-3-(1-carboxyvinyl)-D-glucosamine => UDP-N-acetylmuramate. UDP-N-acetylmuramate + NADP+ <=> UDP-N-acetyl-3-(1-carboxyvinyl)-D-glucosamine + NADPH + H+ (R03192, EC 1.3.1.98). Catalysed by UDP-N-acetylmuramate dehydrogenase: A0128_01900.
  D-Alanine <=> D-Alanyl-D-alanine. ATP + 2 D-Alanine <=> ADP + Orthophosphate + D-Alanyl-D-alanine (R01150, EC 6.3.2.4). Catalysed by D-alanine-D-alanine ligase: A0128_08815, A0128_12035.
  trans,trans-Farnesyl diphosphate => di-trans,poly-cis-Undecaprenyl diphosphate. trans,trans-Farnesyl diphosphate + 8 Isopentenyl diphosphate <=> di-trans,poly-cis-Undecaprenyl diphosphate + 8 Diphosphate (R06447, EC 2.5.1.31). Catalysed by undecaprenyl diphosphate synthase: A0128_06385.
  di-trans,poly-cis-Undecaprenyl diphosphate => di-trans,poly-cis-Undecaprenyl phosphate. di-trans,poly-cis-Undecaprenyl diphosphate + H2O <=> di-trans,poly-cis-Undecaprenyl phosphate + Orthophosphate (R05627, EC 3.6.1.27). Catalysed by undecaprenyl-diphosphatase: A0128_11190.

Other genes on the map:
  A0128_01605: penicillin-binding protein [K03814; EC 2.4.99.28]
  A0128_15380: carboxypeptidase [K05366; EC 2.4.99.28, 3.4.16.4]
  A0128_05470: carboxypeptidase [K05366; EC 2.4.99.28, 3.4.16.4]
  A0128_03410: carboxypeptidase [K05366; EC 2.4.99.28, 3.4.16.4]
  A0128_09420: penicillin-binding protein 1C [K05367; EC 2.4.99.28]
  A0128_13495: penicillin-binding protein 2 [K05515; EC 3.4.16.4]
  A0128_01310: cell division protein FtsI [K05515; EC 3.4.16.4]

This pathway is Peptidoglycan biosynthesis - Leptospira tipperaryensis.
KEGG pathway laj00550
Class: Metabolism > Glycan biosynthesis and metabolism

Peptidoglycan is a macromolecule made of long aminosugar strands cross-linked by short peptides. It forms the cell wall in bacteria surrounding the cytoplasmic membrane. The glycan strands are typically comprised of repeating N-acetylglucosamine (GlcNAc) and N-acetylmuramic acid (MurNAc) disaccharides. Each MurNAc is linked to a peptide of three to five amino acid residues. Disaccharide subunits are first assembled on the cytoplasmic side of the bacterial membrane on a polyisoprenoid anchor (lipid I and II). Polymerization of disaccharide subunits by transglycosylases and cross-linking of glycan strands by transpeptidases occur on the other side of the membrane. Bacterial cell wall biosynthesis inhibitors form a major class of antibiotics.
